MapMan bin: Solute transport > carrier-mediated transport > IT superfamily
Species: Chara braunii
Database: MapMan bin assignment (PLAZA 5.0)
Identifier: 24.2.7
Parent bin: Solute transport > carrier-mediated transport
Child terms with annotated genes: Solute transport > carrier-mediated transport > IT superfamily > DASS family (2); Solute transport > carrier-mediated transport > IT superfamily > proton:sodium cation antiporter (NHD) (2); Solute transport > carrier-mediated transport > IT superfamily > phosphate transporter (PHO) (1)

Solute transport > carrier-mediated transport > IT superfamily > DASS family (2):
CBR_g23295, CBR_g8933

Solute transport > carrier-mediated transport > IT superfamily > proton:sodium cation antiporter (NHD) (2):
CBR_g29563, CBR_g39138

Solute transport > carrier-mediated transport > IT superfamily > phosphate transporter (PHO) (1):
CBR_g23500
